Organism: Rattus norvegicus (translated from human by orthology)
Evidence: text mining, prediction, high-throughput screens or automatic expansion of pathway diagrams; not curated as such by hand

Text-mined or predicted regulation:
1. Transcription factors without a cited paper, each regulates transcription of [this gene product]: A0A8I5ZJF5, A6IQQ6, A6JCE7, E2f5, Etv1, Hinfp, Irf9, Mbd1, Nr2c2, Zfp318, Zfp644 [ReMap, DoRothEA confidence D]; Esr1, Ets1, Fos, Gata3, Hnf4a, Mitf, Runx1, Tfap2c [PAZAR, DoRothEA confidence D]; Jund, Myc, Taf1 [ENCODE-proximal]

Target: Mrpl48
Identifier: A0A8I6APR3